Glycolysis / Gluconeogenesis in Litorimicrobium taeanense DSM 22007
Subsystem of EMBL GEMs Litorimicrobium taeanense DSM 22007, a genome-scale metabolic model of Litorimicrobium taeanense DSM 22007. It holds 13 reactions and 15 genes.
The model file names no subsystems; reactions are grouped by the subsystem or pathway that their identifiers have in BiGG, VMH, KEGG or MetaCyc, so a group may be only a fragment of its pathway.

1. Enolase (ENO), EC 4.2.1.11
   D-Glycerate 2-phosphate <-> H2O + Phosphoenolpyruvate  (cytosol)
   Genes: WP_090267037.1

2. Pyruvate kinase (PYK), EC 2.7.1.40
   ADP + H+ + Phosphoenolpyruvate -> ATP + Pyruvate  (cytosol)
   Genes: WP_090269057.1 or WP_090270353.1

3. Fructose-bisphosphate aldolase (FBA), EC 4.1.2.13
   D-Fructose 1,6-bisphosphate <-> Dihydroxyacetone phosphate + Glyceraldehyde 3-phosphate  (cytosol)
   Genes: WP_090270327.1

4. Triose-phosphate isomerase (TPI), EC 5.3.1.1
   Dihydroxyacetone phosphate <-> Glyceraldehyde 3-phosphate  (cytosol)
   Genes: WP_090270326.1 or WP_090271300.1

5. Glyceraldehyde-3-phosphate dehydrogenase (GAPD), EC 1.2.1.59
   Glyceraldehyde 3-phosphate + NAD+ + Phosphate <-> 3-Phospho-D-glyceroyl phosphate + H+ + NADH  (cytosol)
   Genes: WP_009820172.1 or WP_090266804.1

6. Glyceraldehyde-3-phosphate dehydrogenase (NAD(P)+) (phosphorylating) (GAPDi_nadp), EC 1.2.1.59
   3-Phospho-D-glyceroyl phosphate + H+ + NADPH -> Glyceraldehyde 3-phosphate + NADP+ + Phosphate  (cytosol)
   Genes: WP_090266804.1

7. Phosphoglycerate kinase (PGK), EC 2.7.2.3
   3-Phospho-D-glycerate + ATP <-> 3-Phospho-D-glyceroyl phosphate + ADP  (cytosol)
   Genes: WP_090270326.1

8. Fructose-bisphosphatase (FBP), EC 3.1.3.11
   D-Fructose 1,6-bisphosphate + H2O -> D-Fructose 6-phosphate + Phosphate  (cytosol)
   Genes: WP_090268302.1 or WP_090268610.1

9. Glucose 6 phosphate isomerase (G6PI3), EC 5.3.1.9
   Beta D glucose 6 phosphate <-> D-Fructose 6-phosphate  (cytosol)
   Genes: WP_090267029.1

10. Glucose-6-phosphate isomerase (PGI), EC 5.3.1.9
   D-Glucose 6-phosphate <-> D-Fructose 6-phosphate  (cytosol)
   Genes: WP_090267029.1

11. Hexokinase (D-glucose:ATP) (HEX1), EC 2.7.1.2
   ATP + D-Glucose -> ADP + D-Glucose 6-phosphate + H+  (cytosol)
   Genes: WP_090270828.1

12. PEPCK re (PEPCK_re), EC 4.1.1.32
   GTP + Oxaloacetate -> CO2 + GDP + Phosphoenolpyruvate  (cytosol)
   Genes: WP_090268481.1

13. Phosphoglycerate mutase (PGM), EC 5.4.2.12
   D-Glycerate 2-phosphate <-> 3-Phospho-D-glycerate  (cytosol)
   Genes: WP_090269350.1 or WP_090269779.1